Regulon: Peaxi162Scf00189g00141 targets (part 1 of 2)
Species: Petunia axillaris
Database: PlantRegMap
Method: promoter scan with the factor's binding motif, no further support

Genes with the motif in their promoter (2306):
Peaxi162Scf00445g00105 Peaxi162Scf00263g00927 Peaxi162Scf00360g00314 Peaxi162Scf00398g00720 Peaxi162Scf00536g00915 Peaxi162Scf00323g00620 Peaxi162Scf00282g00133 Peaxi162Scf00174g01623 Peaxi162Scf00713g00619 Peaxi162Scf00959g00014 Peaxi162Scf00136g01810 Peaxi162Scf00285g00512 Peaxi162Scf01415g00032 Peaxi162Scf00051g00621 Peaxi162Scf00064g00139 Peaxi162Scf00011g00941 Peaxi162Scf00520g00217 Peaxi162Scf00013g00007 Peaxi162Scf00373g00122 Peaxi162Scf00269g01617 Peaxi162Scf00089g00145 Peaxi162Scf00395g00118 Peaxi162Scf00329g00121 Peaxi162Scf00013g00739 Peaxi162Scf00825g00118
Peaxi162Scf00122t00061 Peaxi162Scf00314g00744 Peaxi162Scf00037g00925 Peaxi162Scf00072g01014 Peaxi162Scf00182g00014 Peaxi162Scf76275g00001 Peaxi162Scf00523g00015 Peaxi162Scf00003g04832 Peaxi162Scf00211g00232 Peaxi162Scf00109g00024 Peaxi162Scf00094g01120 Peaxi162Scf00263g00033 Peaxi162Scf00652g00018 Peaxi162Scf00207g01430 Peaxi162Scf00166g00825 Peaxi162Scf01425t00011 Peaxi162Scf00171g00242 Peaxi162Scf00041g00434 Peaxi162Scf00538g00530 Peaxi162Scf00119g00828 Peaxi162Scf00128g01713 Peaxi162Scf00166g01215 Peaxi162Scf00488g00924 Peaxi162Scf00004g00092 Peaxi162Scf00818g00017
Peaxi162Scf00119g00159 Peaxi162Scf00286g00649 Peaxi162Scf00351g00517 Peaxi162Scf00123g01014 Peaxi162Scf00254g00215 Peaxi162Scf00531g00327 Peaxi162Scf00462g00028 Peaxi162Scf00265g00015 Peaxi162Scf00104g01210 Peaxi162Scf00461g00112 Peaxi162Scf00173g00511 Peaxi162Scf00493g00316 Peaxi162Scf00390g00528 Peaxi162Scf00229g01114 Peaxi162Scf00015g02410 Peaxi162Scf02029g00014 Peaxi162Scf01826g00015 Peaxi162Scf01242g00002 Peaxi162Scf00081g01010 Peaxi162Scf00064g01426 Peaxi162Scf00347g00077 Peaxi162Scf00237g00101 Peaxi162Scf00109g00034 Peaxi162Scf00011g00636 Peaxi162Scf00007g00811
Peaxi162Scf00207g00511 Peaxi162Scf00457g00054 Peaxi162Scf01487g00004 Peaxi162Scf00177g00124 Peaxi162Scf00112g01217 Peaxi162Scf00011g00188 Peaxi162Scf00166g00046 Peaxi162Scf00940g00411 Peaxi162Scf00074g01618 Peaxi162Scf01149g00113 Peaxi162Scf00002g00815 Peaxi162Scf00163g00009 Peaxi162Scf00692g00414 Peaxi162Scf01195g00005 Peaxi162Scf01039g00019 Peaxi162Scf00949g00112 Peaxi162Scf00406g00034 Peaxi162Scf00490g00028 Peaxi162Scf01161g00322 Peaxi162Scf00592g00464 Peaxi162Scf00207g01137 Peaxi162Scf00753g00012 Peaxi162Scf00037g00237 Peaxi162Scf00450g00127 Peaxi162Scf00207g00033
Peaxi162Scf00809g00002 Peaxi162Scf01392g00009 Peaxi162Scf00539g00210 Peaxi162Scf01372g00023 Peaxi162Scf00079g00194 Peaxi162Scf00468g00023 Peaxi162Scf00970g00146 Peaxi162Scf00486g00096 Peaxi162Scf00271g00832 Peaxi162Scf00328g00022 Peaxi162Scf00197g00026 Peaxi162Scf00001g00201 Peaxi162Scf01350g00016 Peaxi162Scf00670g00216 Peaxi162Scf00134g00912 Peaxi162Scf00944g00154 Peaxi162Scf00007g01729 Peaxi162Scf00002g00043 Peaxi162Scf03783g00001 Peaxi162Scf00003g05235 Peaxi162Scf00396g01322 Peaxi162Scf00203g00126 Peaxi162Scf00182g00009 Peaxi162Scf00119g00073 Peaxi162Scf00805g00017
Peaxi162Scf00113g01817 Peaxi162Scf00222g00530 Peaxi162Scf00213g00118 Peaxi162Scf00171g00094 Peaxi162Scf00009g00529 Peaxi162Scf00360g00003 Peaxi162Scf00074g00547 Peaxi162Scf01124g00126 Peaxi162Scf00015g00458 Peaxi162Scf00406g00716 Peaxi162Scf00811g00311 Peaxi162Scf01012g00011 Peaxi162Scf00020g00155 Peaxi162Scf00201g10021 Peaxi162Scf03301t00001 Peaxi162Scf00300g00064 Peaxi162Scf00399g00920 Peaxi162Scf00367g00520 Peaxi162Scf00476g00039 Peaxi162Scf00803g00422 Peaxi162Scf00522g00115 Peaxi162Scf00439g00084 Peaxi162Scf00197g00046 Peaxi162Scf00074g01720 Peaxi162Scf00074g01135
Peaxi162Scf00526g00821 Peaxi162Scf00110g01214 Peaxi162Scf00400g00105 Peaxi162Scf00016g00732 Peaxi162Scf00139g01321 Peaxi162Scf00791g00422 Peaxi162Scf00476g00627 Peaxi162Scf00474g00732 Peaxi162Scf00474g00610 Peaxi162Scf00047g00729 Peaxi162Scf00074g01737 Peaxi162Scf00191g00123 Peaxi162Scf00175g00431 Peaxi162Scf00217g00713 Peaxi162Scf00135g00213 Peaxi162Scf00038g02533 Peaxi162Scf01058g00153 Peaxi162Scf00825g00235 Peaxi162Scf00140g01310 Peaxi162Scf00073g00231 Peaxi162Scf00207g00430 Peaxi162Scf00662g00021 Peaxi162Scf00286g00829 Peaxi162Scf00076g00920 Peaxi162Scf00038g01145
Peaxi162Scf00011g00138 Peaxi162Scf00565g00310 Peaxi162Scf00271g00833 Peaxi162Scf00222g00823 Peaxi162Scf00678g00067 Peaxi162Scf00304g00137 Peaxi162Scf00038g01941 Peaxi162Scf00798g00027 Peaxi162Scf00054g01715 Peaxi162Scf00074g00624 Peaxi162Scf00075g00009 Peaxi162Scf01336g00018 Peaxi162Scf00347g00821 Peaxi162Scf01141g00019 Peaxi162Scf00810g00008 Peaxi162Scf00002g00534 Peaxi162Scf00001g00402 Peaxi162Scf01056g00210 Peaxi162Scf00027g02615 Peaxi162Scf00903g00213 Peaxi162Scf00071g00228 Peaxi162Scf00252g00221 Peaxi162Scf00064g00629 Peaxi162Scf00141g00081 Peaxi162Scf00036g00319
Peaxi162Scf00447g00114 Peaxi162Scf00003g05358 Peaxi162Scf00082g01311 Peaxi162Scf00853g00433 Peaxi162Scf00206g00019 Peaxi162Scf00779g00412 Peaxi162Scf00097g01013 Peaxi162Scf00298g00054 Peaxi162Scf00049g02512 Peaxi162Scf00304g00214 Peaxi162Scf00683g00032 Peaxi162Scf00075g00125 Peaxi162Scf00021g00116 Peaxi162Scf00047g00342 Peaxi162Scf00647g00521 Peaxi162Scf00610g00011 Peaxi162Scf00001g00582 Peaxi162Scf00160g00069 Peaxi162Scf00392g00730 Peaxi162Scf00016g00829 Peaxi162Scf00091g00063 Peaxi162Scf00516g00333 Peaxi162Scf00672g00515 Peaxi162Scf00745g10014 Peaxi162Scf00827g00065
Peaxi162Scf00038g02535 Peaxi162Scf00418g00009 Peaxi162Scf00202g00089 Peaxi162Scf00476g00718 Peaxi162Scf00145g00917 Peaxi162Scf00272g00049 Peaxi162Scf00450g00514 Peaxi162Scf00017g02635 Peaxi162Scf01090g00004 Peaxi162Scf00021g00069 Peaxi162Scf00213g01416 Peaxi162Scf36127g00005 Peaxi162Scf00465g00820 Peaxi162Scf00068g01814 Peaxi162Scf00205g01217 Peaxi162Scf00461g00310 Peaxi162Scf00566g00218 Peaxi162Scf00119g00015 Peaxi162Scf00254g00516 Peaxi162Scf01066g00015 Peaxi162Scf00086g00432 Peaxi162Scf00848g00224 Peaxi162Scf00075g01235 Peaxi162Scf00003g03238 Peaxi162Scf00718t00041
Peaxi162Scf00386g00511 Peaxi162Scf00981g00002 Peaxi162Scf00711g00414 Peaxi162Scf00126g00418 Peaxi162Scf00420g00544 Peaxi162Scf00325g00071 Peaxi162Scf00132g00120 Peaxi162Scf00519g00314 Peaxi162Scf00931g00022 Peaxi162Scf00211g00111 Peaxi162Scf01320g00019 Peaxi162Scf00166g00643 Peaxi162Scf00337g00625 Peaxi162Scf00356g00079 Peaxi162Scf00618g00629 Peaxi162Scf00558g00317 Peaxi162Scf00440g00111 Peaxi162Scf00394g00818 Peaxi162Scf00904g00460 Peaxi162Scf00119g01015 Peaxi162Scf02754g00120 Peaxi162Scf00234g00611 Peaxi162Scf00576g00126 Peaxi162Scf00353g00735 Peaxi162Scf00126t00041
Peaxi162Scf00322g01516 Peaxi162Scf00673g00228 Peaxi162Scf00362g00335 Peaxi162Scf00106g01216 Peaxi162Scf00389g00942 Peaxi162Scf00045g02114 Peaxi162Scf00976g00029 Peaxi162Scf00128g00937 Peaxi162Scf00020g01234 Peaxi162Scf00074g01024 Peaxi162Scf00078g00422 Peaxi162Scf00136g02012 Peaxi162Scf00583g00530 Peaxi162Scf00876g00022 Peaxi162Scf00550g00052 Peaxi162Scf00045g00131 Peaxi162Scf00084g00613 Peaxi162Scf00699g00650 Peaxi162Scf00232g00089 Peaxi162Scf00386g00110 Peaxi162Scf00165g01517 Peaxi162Scf00411g00813 Peaxi162Scf00029g00012 Peaxi162Scf00243g00151 Peaxi162Scf01069g10012
Peaxi162Scf00907g00023 Peaxi162Scf00003g02633 Peaxi162Scf00064g00433 Peaxi162Scf00038g00519 Peaxi162Scf00021g01519 Peaxi162Scf00793g00038 Peaxi162Scf00157g01535 Peaxi162Scf00080g01411 Peaxi162Scf00092g01019 Peaxi162Scf00074g00821 Peaxi162Scf00388g00011 Peaxi162Scf00254g00511 Peaxi162Scf00540g00520 Peaxi162Scf00015g00042 Peaxi162Scf00207g01546 Peaxi162Scf00287g00098 Peaxi162Scf00954g00116 Peaxi162Scf00010g00374 Peaxi162Scf00095g00522 Peaxi162Scf00399g00810 Peaxi162Scf00738g00002 Peaxi162Scf00053g00203 Peaxi162Scf00366g00535 Peaxi162Scf00096g00129 Peaxi162Scf00120g00213
Peaxi162Scf00045g01530 Peaxi162Scf00108t00071 Peaxi162Scf00264g00010 Peaxi162Scf00290g00111 Peaxi162Scf00160g01745 Peaxi162Scf00112g01719 Peaxi162Scf00549g00113 Peaxi162Scf00014g00091 Peaxi162Scf00058g00138 Peaxi162Scf00038g01951 Peaxi162Scf01056g00029 Peaxi162Scf00136g01213 Peaxi162Scf00218g00002 Peaxi162Scf00100g00724 Peaxi162Scf00121g02441 Peaxi162Scf00130g00930 Peaxi162Scf00791g00043 Peaxi162Scf00545g00002 Peaxi162Scf00523g00062 Peaxi162Scf01152g00010 Peaxi162Scf00017g02829 Peaxi162Scf00692g00520 Peaxi162Scf00089g01844 Peaxi162Scf00314g00515 Peaxi162Scf00382g00219
Peaxi162Scf00795g00018 Peaxi162Scf00047g02035 Peaxi162Scf00500g00714 Peaxi162Scf00109g00118 Peaxi162Scf00424g00032 Peaxi162Scf00110g01617 Peaxi162Scf00232g00110 Peaxi162Scf00475g00117 Peaxi162Scf00218g00013 Peaxi162Scf00372t00081 Peaxi162Scf00137t00201 Peaxi162Scf00477g00214 Peaxi162Scf01021g00126 Peaxi162Scf00009g00195 Peaxi162Scf00154g00814 Peaxi162Scf00069g00118 Peaxi162Scf02614g00004 Peaxi162Scf00871g00047 Peaxi162Scf00472g00824 Peaxi162Scf00062g00128 Peaxi162Scf00078g01329 Peaxi162Scf00699g00521 Peaxi162Scf00033g02834 Peaxi162Scf00128g10012 Peaxi162Scf00146g01127
Peaxi162Scf00002g00529 Peaxi162Scf00108g00911 Peaxi162Scf00036g00710 Peaxi162Scf00175g00320 Peaxi162Scf00214g01313 Peaxi162Scf00047g01818 Peaxi162Scf00391g00710 Peaxi162Scf01073g00115 Peaxi162Scf00198g00098 Peaxi162Scf01261g00126 Peaxi162Scf00475g00029 Peaxi162Scf00099g00127 Peaxi162Scf00548g00223 Peaxi162Scf00027g00245 Peaxi162Scf00082g10217 Peaxi162Scf00189g01210 Peaxi162Scf00403g00041 Peaxi162Scf00691g00312 Peaxi162Scf00683g00441 Peaxi162Scf00462g00044 Peaxi162Scf00175g00125 Peaxi162Scf00128g00134 Peaxi162Scf00065g00077 Peaxi162Scf00192g00832 Peaxi162Scf00011g01430
Peaxi162Scf00003g00245 Peaxi162Scf00038g02644 Peaxi162Scf00860g00429 Peaxi162Scf01035g00011 Peaxi162Scf00392g00416 Peaxi162Scf00003g02043 Peaxi162Scf00062g00201 Peaxi162Scf00038g02432 Peaxi162Scf00108g01317 Peaxi162Scf00003g05316 Peaxi162Scf00115g00081 Peaxi162Scf00390g00324 Peaxi162Scf01174g00006 Peaxi162Scf00897g00114 Peaxi162Scf00643g00660 Peaxi162Scf00128g00124 Peaxi162Scf01452g00006 Peaxi162Scf00454g00414 Peaxi162Scf00744g00019 Peaxi162Scf00254g00041 Peaxi162Scf00365g00618 Peaxi162Scf00000g02517 Peaxi162Scf00027g00021 Peaxi162Scf00011g01628 Peaxi162Scf00184g00126
Peaxi162Scf00128g01758 Peaxi162Scf00299g00636 Peaxi162Scf01365g00027 Peaxi162Scf00020g00731 Peaxi162Scf00324g00113 Peaxi162Scf02256g00001 Peaxi162Scf00310g00525 Peaxi162Scf01141g00124 Peaxi162Scf00664g00033 Peaxi162Scf00253g01410 Peaxi162Scf00141g01427 Peaxi162Scf00045g01824 Peaxi162Scf00151g00820 Peaxi162Scf00400g00039 Peaxi162Scf00027g00254 Peaxi162Scf00995g00323 Peaxi162Scf00616g00316 Peaxi162Scf00145g00117 Peaxi162Scf00328g00015 Peaxi162Scf00033g01611 Peaxi162Scf00275g00114 Peaxi162Scf00845g00224 Peaxi162Scf00346g01015 Peaxi162Scf00305g01119 Peaxi162Scf00363g00323
Peaxi162Scf00152g01342 Peaxi162Scf00431t00031 Peaxi162Scf00001g00252 Peaxi162Scf00753g00008 Peaxi162Scf01242g00022 Peaxi162Scf00380g00314 Peaxi162Scf00062g00418 Peaxi162Scf00001g00525 Peaxi162Scf00025g02322 Peaxi162Scf00135g01413 Peaxi162Scf00788g00013 Peaxi162Scf00178g00067 Peaxi162Scf01064g00243 Peaxi162Scf00073g00133 Peaxi162Scf00342g00025 Peaxi162Scf00763g00428 Peaxi162Scf00090g02114 Peaxi162Scf01026g00243 Peaxi162Scf01013g00123 Peaxi162Scf00466g00710 Peaxi162Scf02754g10013 Peaxi162Scf00065g00099 Peaxi162Scf00449g00821 Peaxi162Scf00877g00139 Peaxi162Scf00791g00417
Peaxi162Scf01312g00009 Peaxi162Scf00444g00118 Peaxi162Scf00273g01016 Peaxi162Scf01372g00011 Peaxi162Scf00021g01312 Peaxi162Scf00038g00204 Peaxi162Scf00738g00214 Peaxi162Scf00031g00297 Peaxi162Scf00194g00630 Peaxi162Scf00981g00420 Peaxi162Scf01123g00228 Peaxi162Scf00089g00111 Peaxi162Scf00057g02525 Peaxi162Scf00263g00229 Peaxi162Scf00688g00427 Peaxi162Scf00470g00048 Peaxi162Scf00132g00240 Peaxi162Scf00038g02414 Peaxi162Scf00763g00046 Peaxi162Scf00928g00025 Peaxi162Scf00109g00411 Peaxi162Scf00015g00523 Peaxi162Scf00673g00018 Peaxi162Scf00016g01032 Peaxi162Scf00237g00002
Peaxi162Scf00011g00293 Peaxi162Scf00626g00616 Peaxi162Scf00416g00117 Peaxi162Scf00032g00152 Peaxi162Scf00483g00033 Peaxi162Scf00773g00120 Peaxi162Scf00890g00113 Peaxi162Scf00638g00416 Peaxi162Scf00222g00523 Peaxi162Scf00171g00315 Peaxi162Scf00256g00815 Peaxi162Scf00003g03510 Peaxi162Scf00528g00416 Peaxi162Scf00263g00417 Peaxi162Scf00348g00021 Peaxi162Scf00434g00727 Peaxi162Scf00102g01645 Peaxi162Scf03393g00018 Peaxi162Scf00426g00031 Peaxi162Scf00194g00002 Peaxi162Scf00894g00009 Peaxi162Scf00016g00146 Peaxi162Scf00129g00539 Peaxi162Scf00076g00717 Peaxi162Scf00224g00513
Peaxi162Scf00604g00018 Peaxi162Scf00425g00036 Peaxi162Scf00275g00085 Peaxi162Scf00527g00063 Peaxi162Scf00481g00611 Peaxi162Scf00066g01315 Peaxi162Scf00005g00613 Peaxi162Scf00228g00059 Peaxi162Scf00194g00934 Peaxi162Scf00205g00023 Peaxi162Scf00037g00924 Peaxi162Scf01284g00021 Peaxi162Scf00006g03411 Peaxi162Scf00399g00519 Peaxi162Scf00149g00052 Peaxi162Scf00094g01715 Peaxi162Scf01044g00227 Peaxi162Scf00570g00117 Peaxi162Scf00065g01522 Peaxi162Scf00020g00152 Peaxi162Scf00145g01311 Peaxi162Scf00021g00524 Peaxi162Scf01860g00003 Peaxi162Scf00170g00413 Peaxi162Scf00036g02124
Peaxi162Scf00015g02916 Peaxi162Scf00314g00437 Peaxi162Scf00386g00311 Peaxi162Scf00929g00412 Peaxi162Scf00160g00418 Peaxi162Scf00064g00135 Peaxi162Scf00397g00112 Peaxi162Scf00542g00625 Peaxi162Scf00227g00915 Peaxi162Scf00282g00137 Peaxi162Scf00015g00525 Peaxi162Scf00406g00046 Peaxi162Scf00007g00635 Peaxi162Scf00651g00114 Peaxi162Scf00776g00027 Peaxi162Scf00164g00613 Peaxi162Scf00569g00016 Peaxi162Scf00067g01926 Peaxi162Scf00194g01010 Peaxi162Scf00878g00036 Peaxi162Scf00130g01210 Peaxi162Scf00770g00037 Peaxi162Scf00745g00717 Peaxi162Scf00194g00937 Peaxi162Scf00064g01327
Peaxi162Scf00703g00019 Peaxi162Scf00581g00021 Peaxi162Scf00620g00121 Peaxi162Scf00000g02515 Peaxi162Scf00146g00616 Peaxi162Scf00251g01217 Peaxi162Scf00062g00716 Peaxi162Scf00376g00130 Peaxi162Scf00050g02227 Peaxi162Scf00101g01522 Peaxi162Scf00815g00116 Peaxi162Scf00719g00032 Peaxi162Scf01270g00126 Peaxi162Scf00763g00326 Peaxi162Scf00025g00263 Peaxi162Scf00006g00715 Peaxi162Scf00045g00541 Peaxi162Scf00222g00714 Peaxi162Scf00292g00051 Peaxi162Scf00051g00105 Peaxi162Scf00311g00081 Peaxi162Scf00048g00171 Peaxi162Scf00684g00565 Peaxi162Scf00013g00140 Peaxi162Scf00092g01118
Peaxi162Scf00002g00092 Peaxi162Scf00288g00816 Peaxi162Scf01124g00124 Peaxi162Scf00986g00225 Peaxi162Scf00404g00079 Peaxi162Scf00344g00199 Peaxi162Scf00026g00187 Peaxi162Scf01183g00125 Peaxi162Scf00274g00752 Peaxi162Scf00194g00519 Peaxi162Scf00439g00063 Peaxi162Scf00534g00211 Peaxi162Scf00434g00616 Peaxi162Scf00013g00132 Peaxi162Scf00102g00927 Peaxi162Scf00226g00416 Peaxi162Scf00206g00710 Peaxi162Scf00345g00810 Peaxi162Scf00099g00191 Peaxi162Scf00237g00061 Peaxi162Scf00309g00916 Peaxi162Scf00441g00216 Peaxi162Scf00016g02336 Peaxi162Scf00253g00825 Peaxi162Scf00360g00101
Peaxi162Scf00944g00032 Peaxi162Scf00583g00111 Peaxi162Scf01528t00001 Peaxi162Scf00011g00014 Peaxi162Scf00381g00038 Peaxi162Scf00011g00738 Peaxi162Scf00019g02120 Peaxi162Scf00146g00068 Peaxi162Scf00888g00037 Peaxi162Scf00073g00173 Peaxi162Scf00002g00492 Peaxi162Scf00863g00003 Peaxi162Scf00117g01732 Peaxi162Scf00608g00319 Peaxi162Scf00877g00126 Peaxi162Scf00207g00635 Peaxi162Scf00126g00526 Peaxi162Scf00295g00510 Peaxi162Scf00111g00222 Peaxi162Scf00045g02427 Peaxi162Scf00183g00717 Peaxi162Scf00205g00039 Peaxi162Scf00047g01312 Peaxi162Scf00748g00037 Peaxi162Scf01012g00018
Peaxi162Scf00102g00086 Peaxi162Scf00421g00710 Peaxi162Scf00368g00039 Peaxi162Scf00332g00773 Peaxi162Scf00145g01313 Peaxi162Scf00651t00062 Peaxi162Scf00045g01323 Peaxi162Scf00097g00108 Peaxi162Scf00111g00137 Peaxi162Scf00000g00214 Peaxi162Scf00569g00116 Peaxi162Scf00165g01815 Peaxi162Scf00437g00326 Peaxi162Scf00352g00210 Peaxi162Scf00203g00044 Peaxi162Scf00259g00213 Peaxi162Scf00206g01013 Peaxi162Scf00092g00152 Peaxi162Scf00460g00085 Peaxi162Scf00015g02513 Peaxi162Scf00346g00069 Peaxi162Scf00078g00352 Peaxi162Scf00314g00627 Peaxi162Scf00640g00018 Peaxi162Scf00001g00429
Peaxi162Scf00259g00051 Peaxi162Scf00125g00122 Peaxi162Scf01650g00008 Peaxi162Scf00350g00058 Peaxi162Scf00663g00320 Peaxi162Scf00854g00110 Peaxi162Scf00037g00333 Peaxi162Scf00013g00084 Peaxi162Scf00011g01123 Peaxi162Scf00691g00518 Peaxi162Scf00111g01012 Peaxi162Scf00684g00227 Peaxi162Scf00740g00002 Peaxi162Scf00246g00096 Peaxi162Scf00222g00246 Peaxi162Scf00341g00819 Peaxi162Scf00026g00915 Peaxi162Scf01365g00033 Peaxi162Scf00353g00001 Peaxi162Scf02113g00007 Peaxi162Scf00086g00052 Peaxi162Scf00365g00112 Peaxi162Scf00753g00336 Peaxi162Scf00019g00033 Peaxi162Scf00658g00065
Peaxi162Scf00828g00210 Peaxi162Scf01290g00214 Peaxi162Scf00111g00009 Peaxi162Scf00439g00071 Peaxi162Scf00499g00413 Peaxi162Scf00473g00003 Peaxi162Scf00004g02316 Peaxi162Scf00141g01436 Peaxi162Scf00825g00416 Peaxi162Scf00013g00098 Peaxi162Scf00003g03027 Peaxi162Scf00185g00042 Peaxi162Scf00064g00017 Peaxi162Scf00589g00417 Peaxi162Scf00213g01732 Peaxi162Scf00957g00326 Peaxi162Scf00008g03911 Peaxi162Scf00760g00022 Peaxi162Scf01034g00011 Peaxi162Scf00009g02317 Peaxi162Scf00057g00623 Peaxi162Scf00400g00314 Peaxi162Scf00560g00730 Peaxi162Scf00393g00021 Peaxi162Scf00982g00013
Peaxi162Scf00413g00088 Peaxi162Scf00011g01125 Peaxi162Scf00060g00176 Peaxi162Scf01139g00002 Peaxi162Scf00013g00028 Peaxi162Scf00694g00221 Peaxi162Scf00013g00937 Peaxi162Scf00920g00012 Peaxi162Scf00988g00323 Peaxi162Scf00094g01810 Peaxi162Scf00647g00136 Peaxi162Scf00189g00920 Peaxi162Scf00366g00011 Peaxi162Scf00331g00314 Peaxi162Scf01424g00013 Peaxi162Scf00377g00210 Peaxi162Scf00209g00937 Peaxi162Scf00024g00271 Peaxi162Scf00128g01613 Peaxi162Scf00207g01364 Peaxi162Scf00408g00712 Peaxi162Scf00328g00129 Peaxi162Scf00004g00318 Peaxi162Scf00439g00092 Peaxi162Scf01204g00126
Peaxi162Scf00019g01111 Peaxi162Scf00528g00121 Peaxi162Scf00146g00517 Peaxi162Scf00926g00112 Peaxi162Scf00328g00127 Peaxi162Scf00620g00814 Peaxi162Scf00803g00219 Peaxi162Scf00423g00815 Peaxi162Scf00140g00812 Peaxi162Scf00450g00865 Peaxi162Scf00535g00717 Peaxi162Scf00072g01015 Peaxi162Scf00498g00444 Peaxi162Scf00647g00014 Peaxi162Scf00287g01315 Peaxi162Scf00563g00007 Peaxi162Scf00344g02023 Peaxi162Scf00074g00156 Peaxi162Scf00362g00025 Peaxi162Scf00160g00719 Peaxi162Scf00130g00519 Peaxi162Scf00166g00530 Peaxi162Scf00926g00514 Peaxi162Scf00192g00613 Peaxi162Scf00003g03942
Peaxi162Scf00056g00123 Peaxi162Scf00238g00217 Peaxi162Scf00611g00324 Peaxi162Scf00329g00940 Peaxi162Scf00116g00510 Peaxi162Scf00002g00171 Peaxi162Scf00588g01112 Peaxi162Scf00540g00037 Peaxi162Scf00259g00710 Peaxi162Scf00059g00016 Peaxi162Scf01208g00145 Peaxi162Scf00117g01729 Peaxi162Scf00922g00319 Peaxi162Scf00309g00620 Peaxi162Scf00311g01420 Peaxi162Scf00264g00117 Peaxi162Scf00006g00507 Peaxi162Scf00592g00451 Peaxi162Scf00013g00232 Peaxi162Scf00095g00525 Peaxi162Scf00372g01313 Peaxi162Scf00410g00019 Peaxi162Scf00438g00624 Peaxi162Scf00033g00212 Peaxi162Scf00583g00227
Peaxi162Scf00681g00332 Peaxi162Scf00036g00915 Peaxi162Scf00783g00122 Peaxi162Scf00021g00108 Peaxi162Scf00017g02228 Peaxi162Scf00223g00138 Peaxi162Scf00152g00009 Peaxi162Scf01022g00325 Peaxi162Scf00108g01311 Peaxi162Scf00389g00950 Peaxi162Scf00050g01111 Peaxi162Scf00069g02023 Peaxi162Scf00780g00014 Peaxi162Scf00089g01810 Peaxi162Scf00089g01230 Peaxi162Scf00763g00232 Peaxi162Scf00585g00513 Peaxi162Scf00014g01917 Peaxi162Scf00091g00621 Peaxi162Scf00004g02629 Peaxi162Scf00597g00826 Peaxi162Scf00942g00312 Peaxi162Scf01227g00032 Peaxi162Scf00663g00010 Peaxi162Scf01087g00015
Peaxi162Scf00229g00123 Peaxi162Scf00361g00612 Peaxi162Scf00216g00027 Peaxi162Scf00445g01023 Peaxi162Scf00799g00516 Peaxi162Scf00123g01123 Peaxi162Scf00165g01015 Peaxi162Scf00618g00066 Peaxi162Scf00137g00173 Peaxi162Scf00840t00041 Peaxi162Scf00074g01723 Peaxi162Scf00013g00737 Peaxi162Scf00802g00235 Peaxi162Scf00376g00010 Peaxi162Scf01012g00242 Peaxi162Scf01010g00010 Peaxi162Scf00042g00273 Peaxi162Scf00378g00416 Peaxi162Scf00150g00711 Peaxi162Scf01312g00057 Peaxi162Scf00811g00334 Peaxi162Scf01528t00002 Peaxi162Scf00550g00553 Peaxi162Scf00096g01714 Peaxi162Scf00338g00116
Peaxi162Scf00211g00129 Peaxi162Scf01216g00030 Peaxi162Scf00015g02110 Peaxi162Scf00436g00044 Peaxi162Scf00165g01519 Peaxi162Scf00541g00613 Peaxi162Scf00760g00322 Peaxi162Scf00166g00819 Peaxi162Scf00347g00413 Peaxi162Scf00192g00836 Peaxi162Scf00249g00062 Peaxi162Scf00953g00032 Peaxi162Scf00166g00626 Peaxi162Scf00017g02338 Peaxi162Scf00237g00149 Peaxi162Scf00249g00068 Peaxi162Scf00013g00122 Peaxi162Scf00362g00137 Peaxi162Scf00763g00212 Peaxi162Scf00564g00517 Peaxi162Scf00045g00722 Peaxi162Scf00045g00192 Peaxi162Scf00208g00027 Peaxi162Scf00003g00813 Peaxi162Scf00076g01048
Peaxi162Scf00286g00719 Peaxi162Scf00020g02131 Peaxi162Scf00001g00026 Peaxi162Scf00156g00311 Peaxi162Scf00011g00744 Peaxi162Scf00037g00238 Peaxi162Scf00225g00143 Peaxi162Scf00171g00233 Peaxi162Scf01084g00013 Peaxi162Scf00017g03040 Peaxi162Scf00673g00111 Peaxi162Scf00825g00231 Peaxi162Scf00359g10124 Peaxi162Scf00550g00547 Peaxi162Scf00652g00215 Peaxi162Scf00008g03414 Peaxi162Scf01132g00141 Peaxi162Scf00703g00210 Peaxi162Scf00088g01023 Peaxi162Scf00528g00119 Peaxi162Scf00392g00414 Peaxi162Scf01150g00022 Peaxi162Scf00020g01226 Peaxi162Scf00985g00004 Peaxi162Scf00498g00131
Peaxi162Scf00110g01110 Peaxi162Scf00226g00002 Peaxi162Scf00003g00116 Peaxi162Scf00353g00216 Peaxi162Scf00066g00072 Peaxi162Scf00004g03211 Peaxi162Scf00017g00319 Peaxi162Scf00254g00512 Peaxi162Scf00679g00411 Peaxi162Scf00531g00325 Peaxi162Scf00121g00210 Peaxi162Scf03709g00004 Peaxi162Scf00284g01051 Peaxi162Scf00128g00930 Peaxi162Scf00191g00212 Peaxi162Scf00367g00092 Peaxi162Scf00347g00009 Peaxi162Scf00618g00327 Peaxi162Scf00038g00247 Peaxi162Scf00136g00032 Peaxi162Scf00175g00036 Peaxi162Scf00016g03243 Peaxi162Scf00383g00918 Peaxi162Scf00390g00538 Peaxi162Scf00254g00421
Peaxi162Scf00683g00043 Peaxi162Scf00167g01217 Peaxi162Scf00232g01121 Peaxi162Scf00431g00076 Peaxi162Scf00129g00431 Peaxi162Scf00215g00032 Peaxi162Scf00751g00044 Peaxi162Scf01092g00126 Peaxi162Scf01242g00032 Peaxi162Scf00429g00211 Peaxi162Scf00108g00115 Peaxi162Scf00948g00211 Peaxi162Scf00195g00010 Peaxi162Scf00330g00006 Peaxi162Scf00815g00357 Peaxi162Scf00062g01024 Peaxi162Scf00052g01813 Peaxi162Scf01517g00015 Peaxi162Scf00211g00128 Peaxi162Scf01446g00004 Peaxi162Scf00948g00223 Peaxi162Scf00314g00720 Peaxi162Scf00006g02616 Peaxi162Scf00553g00052 Peaxi162Scf00375g00035
Peaxi162Scf00167g00042 Peaxi162Scf00078g00341 Peaxi162Scf00752g00069 Peaxi162Scf01103g00215 Peaxi162Scf00378g00813 Peaxi162Scf00016g02810 Peaxi162Scf00192g01018 Peaxi162Scf00000g00812 Peaxi162Scf00454g00012 Peaxi162Scf00801g00726 Peaxi162Scf00043g02713 Peaxi162Scf00877g00021 Peaxi162Scf00021g00205 Peaxi162Scf00073t00011 Peaxi162Scf00081g01321 Peaxi162Scf00281g00082 Peaxi162Scf00016g02249 Peaxi162Scf00420g00853 Peaxi162Scf00322g00914 Peaxi162Scf00740g00543 Peaxi162Scf00527g00718 Peaxi162Scf00103g01310 Peaxi162Scf00044g01217 Peaxi162Scf00003g00267 Peaxi162Scf00080g01212
Peaxi162Scf00045g01932 Peaxi162Scf00390g00329 Peaxi162Scf03254g00010 Peaxi162Scf00038g02329 Peaxi162Scf00357g00013 Peaxi162Scf00180g00127 Peaxi162Scf00238g00213 Peaxi162Scf00188g01019 Peaxi162Scf00088g00077 Peaxi162Scf00208g00173 Peaxi162Scf00130g00016 Peaxi162Scf00406g00128 Peaxi162Scf00232g00530 Peaxi162Scf00288g01211 Peaxi162Scf00404g00061 Peaxi162Scf00001g00123 Peaxi162Scf00340g00812 Peaxi162Scf00035g00292 Peaxi162Scf00647g00216 Peaxi162Scf00626g00416 Peaxi162Scf00231g00330 Peaxi162Scf00681g00022 Peaxi162Scf01035g00113 Peaxi162Scf00128g00034 Peaxi162Scf00133g00613
Peaxi162Scf00442g00710 Peaxi162Scf00068g01410 Peaxi162Scf00535g00046 Peaxi162Scf00198g00136 Peaxi162Scf00795g00039 Peaxi162Scf00282g00338 Peaxi162Scf00915g00029 Peaxi162Scf00009g00082 Peaxi162Scf00128g00629 Peaxi162Scf00189g00510 Peaxi162Scf00880g00321 Peaxi162Scf00490g00019 Peaxi162Scf00952g00110 Peaxi162Scf00152g00734 Peaxi162Scf00254g00105 Peaxi162Scf00310g00615 Peaxi162Scf00785g00113 Peaxi162Scf00324g00227 Peaxi162Scf00764g00211 Peaxi162Scf00019g00231 Peaxi162Scf01026g00217 Peaxi162Scf00011g00742 Peaxi162Scf00271g00614 Peaxi162Scf00815g00348 Peaxi162Scf00002g00093
Peaxi162Scf00174g00062 Peaxi162Scf00232g00041 Peaxi162Scf01100g00012 Peaxi162Scf00074g00026 Peaxi162Scf00828g00118 Peaxi162Scf00450g00417 Peaxi162Scf00765g00313 Peaxi162Scf00995g00322 Peaxi162Scf00065g01533 Peaxi162Scf00463g00121 Peaxi162Scf00499g00610 Peaxi162Scf00127g00127 Peaxi162Scf00073g01724 Peaxi162Scf00732g00236 Peaxi162Scf11517g00001 Peaxi162Scf00760g00025 Peaxi162Scf00739g00320 Peaxi162Scf00129t00122 Peaxi162Scf00389g00071 Peaxi162Scf00635g00918 Peaxi162Scf00608g00008 Peaxi162Scf00007g00023 Peaxi162Scf00258g00728 Peaxi162Scf00376g00211 Peaxi162Scf00023g00112
Peaxi162Scf00016g00435 Peaxi162Scf00038g00222 Peaxi162Scf00588g00126 Peaxi162Scf00469g00312 Peaxi162Scf00475g00713 Peaxi162Scf00101g00052 Peaxi162Scf00701g00211 Peaxi162Scf00023g02531 Peaxi162Scf00809g00423 Peaxi162Scf00036g00125 Peaxi162Scf00205g00072 Peaxi162Scf00683g00148 Peaxi162Scf00385g00010 Peaxi162Scf00126g00126 Peaxi162Scf00120g00311 Peaxi162Scf00194g00015 Peaxi162Scf00354g00222 Peaxi162Scf00439g00049 Peaxi162Scf00540g00126 Peaxi162Scf00392g00517 Peaxi162Scf00235g00010 Peaxi162Scf00261g00047 Peaxi162Scf00003g02544 Peaxi162Scf00714g00427 Peaxi162Scf00329g00938
Peaxi162Scf00295g00014 Peaxi162Scf00088g00156 Peaxi162Scf00813g00119 Peaxi162Scf00296g01213 Peaxi162Scf00039g00233 Peaxi162Scf00235g00825 Peaxi162Scf00073g00132 Peaxi162Scf00493g00217 Peaxi162Scf00066g01813 Peaxi162Scf00710g00528 Peaxi162Scf00384g00416 Peaxi162Scf00530g00031 Peaxi162Scf00231g01017 Peaxi162Scf00496g00075 Peaxi162Scf00945g00005 Peaxi162Scf00328g00128 Peaxi162Scf00071g00258 Peaxi162Scf00268g01431 Peaxi162Scf00918g00026 Peaxi162Scf00020g01526 Peaxi162Scf00103g00097 Peaxi162Scf00368g00024 Peaxi162Scf00038g00014 Peaxi162Scf00218g00714 Peaxi162Scf00515g00521
Peaxi162Scf00089g00334 Peaxi162Scf00012g00206 Peaxi162Scf00004g00237 Peaxi162Scf00424g00009 Peaxi162Scf00373t00083 Peaxi162Scf00136g00622 Peaxi162Scf00689g00342 Peaxi162Scf00196g00612 Peaxi162Scf00402g00013 Peaxi162Scf00012g01926 Peaxi162Scf00084g00135 Peaxi162Scf00003g02445 Peaxi162Scf00071g00429 Peaxi162Scf00973g00315 Peaxi162Scf00076g00824 Peaxi162Scf00189g00522 Peaxi162Scf01111g00113 Peaxi162Scf00385g00039 Peaxi162Scf00062g00930 Peaxi162Scf00081g01710 Peaxi162Scf00013g00938 Peaxi162Scf00384g00211 Peaxi162Scf00001t00491 Peaxi162Scf00559g00213 Peaxi162Scf00540g00011
Peaxi162Scf00016g02127 Peaxi162Scf00889g00110 Peaxi162Scf00166g00641 Peaxi162Scf00390g00124 Peaxi162Scf01662g00116 Peaxi162Scf00209g00516 Peaxi162Scf00088g01011 Peaxi162Scf00461g01116 Peaxi162Scf01216g00039 Peaxi162Scf00270g00061 Peaxi162Scf00021g00922 Peaxi162Scf00140g00310 Peaxi162Scf00132g00521 Peaxi162Scf00266g00081 Peaxi162Scf00342g00712 Peaxi162Scf00116g00082 Peaxi162Scf00062g00138 Peaxi162Scf00529g00005 Peaxi162Scf00944g00011 Peaxi162Scf00016g10154 Peaxi162Scf00048g00184 Peaxi162Scf00336g01714 Peaxi162Scf00218g00166 Peaxi162Scf00047g01619 Peaxi162Scf09064g00003
Peaxi162Scf01248g00013 Peaxi162Scf00314g00635 Peaxi162Scf00089g00242 Peaxi162Scf00173g00421 Peaxi162Scf00017g02717 Peaxi162Scf00252g00410 Peaxi162Scf00390g00125 Peaxi162Scf00020g02136 Peaxi162Scf03393g00016 Peaxi162Scf00646g00318 Peaxi162Scf00039g00141 Peaxi162Scf00335g00087 Peaxi162Scf00129g01663 Peaxi162Scf00783g00216 Peaxi162Scf28252g00005 Peaxi162Scf00037g00122 Peaxi162Scf00177g00417 Peaxi162Scf00689g00336 Peaxi162Scf00029g00007 Peaxi162Scf00063g00121 Peaxi162Scf00362g00940 Peaxi162Scf00174g00079 Peaxi162Scf00017g02835 Peaxi162Scf00717g00314 Peaxi162Scf00073g01310
